Organism: Megasphaera hutchinsoni. Proteins placed by automatic annotation (unreviewed entries).

Sub-pathway: L-serine from 3-phospho-D-glycerate
Step 1 of 3: phosphoglycerate dehydrogenase (EC 1.1.1.95); 2-oxoglutarate reductase (EC 1.1.1.399). Genes: HMPREF3182_01525 (A0A134CDA5)
  (2R)-3-phosphoglycerate + NAD(+) = 3-phosphooxypyruvate + NADH + H(+) [RHEA:12641]
  (R)-2-hydroxyglutarate + NAD(+) = 2-oxoglutarate + NADH + H(+) [RHEA:49612]
Step 2 of 3: phosphoserine transaminase (EC 2.6.1.52). Genes: serC (HMPREF3182_01526, A0A134CDA3)
  O-phospho-L-serine + 2-oxoglutarate = 3-phosphooxypyruvate + L-glutamate [RHEA:14329]
  4-(phosphooxy)-L-threonine + 2-oxoglutarate = (R)-3-hydroxy-2-oxo-4-phosphooxybutanoate + L-glutamate [RHEA:16573]

Pathway: L-serine biosynthesis (amino-acid biosynthesis) in Megasphaera hutchinsoni.
